A KEGG organism pathway
Organism: Klebsiella pasteurii (Prokaryotes > Bacteria > Enterobacteria > Klebsiella)
Projected from a reference pathway through KEGG orthologs, so not all of it need apply to this organism.

## Reaction sequence 1
1) Sulfate <=> Adenylyl sulfate. ATP + Sulfate <=> Diphosphate + Adenylyl sulfate (R00529, EC 2.7.7.4). Catalysed by sulfate adenylyltransferase subunit 1: cysN (LUW96_01165); sulfate adenylyltransferase subunit 2: cysD (LUW96_01170).
2) Adenylyl sulfate => 3'-Phosphoadenylyl sulfate. ATP + Adenylyl sulfate <=> ADP + 3'-Phosphoadenylyl sulfate (R00509, EC 2.7.1.25). Catalysed by adenylylsulfate kinase: cysC (LUW96_01160).
3) 3'-Phosphoadenylyl sulfate => Sulfite. Thioredoxin + 3'-Phosphoadenylyl sulfate <=> Thioredoxin disulfide + Sulfite + Adenosine 3',5'-bisphosphate (R02021, EC 1.8.4.8). Catalysed by phosphoadenosine phosphosulfate reductase: cysH (LUW96_01185).
4) Sulfite <=> Hydrogen sulfide. Hydrogen sulfide + 3 NADP+ + 3 H2O <=> Sulfite + 3 NADPH + 3 H+ (R00858, EC 1.8.1.2). Catalysed by sulfite reductase (NADPH) flavoprotein alpha-component: cysJ (LUW96_01195); sulfite reductase (NADPH) hemoprotein beta-component: cysI (LUW96_01190), cysI (LUW96_12220).

## Reaction sequence 2
1) L-Serine => O-Acetyl-L-serine. L-Serine + Acetyl-CoA <=> O-Acetyl-L-serine + CoA (R00586, EC 2.3.1.30). Catalysed by serine O-acetyltransferase: cysE (LUW96_05745).
2) O-Acetyl-L-serine + Hydrogen sulfide => L-Cysteine. O-Acetyl-L-serine + Hydrogen sulfide <=> L-Cysteine + Acetate (R00897, EC 2.5.1.47). Catalysed by cysteine synthase: LUW96_13130, cysK (LUW96_27500).

## Further reactions
3'-Phosphoadenylyl sulfate => Adenylyl sulfate. 3'-Phosphoadenylyl sulfate + H2O <=> Adenylyl sulfate + Orthophosphate (R00508, EC 3.1.3.7). Catalysed by 3'(2'), 5'-bisphosphate nucleotidase: cysQ (LUW96_09215).
O-Succinyl-L-homoserine + Hydrogen sulfide => Succinate + L-Homocysteine. O-Succinyl-L-homoserine + Hydrogen sulfide <=> L-Homocysteine + Succinate (R01288, EC 2.5.1.48). Catalysed by cystathionine gamma-synthase: metB (LUW96_07225).
Dimethyl sulfoxide => Dimethyl sulfide. Dimethyl sulfide + Menaquinone + H2O <=> Dimethyl sulfoxide + Menaquinol (R09501, EC 1.8.5.3). Catalysed by anaerobic dimethyl sulfoxide reductase subunit A: dmsA (LUW96_16650); anaerobic dimethyl sulfoxide reductase subunit B: dmsB (LUW96_16655), dmsB (LUW96_22305); anaerobic dimethyl sulfoxide reductase subunit C: LUW96_16660.
Thiosulfate => Sulfite. Thiosulfate + Cyanide ion <=> Sulfite + Thiocyanate (R01931, EC 2.8.1.1). Catalysed by thiosulfate/3-mercaptopyruvate sulfurtransferase: sseA (LUW96_27980); thiosulfate sulfurtransferase: glpE (LUW96_04730); thiosulfate sulfurtransferase: pspE (LUW96_19310).
Tetrathionate => Thiosulfate. Tetrathionate + 2 e- <=> 2 Thiosulfate (R10150). Catalysed by tetrathionate reductase subunit A: ttrA (LUW96_21320); tetrathionate reductase subunit B: ttrB (LUW96_21310); tetrathionate reductase subunit C: ttrC (LUW96_21315).
L-Homoserine => O-Succinyl-L-homoserine. Succinyl-CoA + L-Homoserine <=> CoA + O-Succinyl-L-homoserine (R01777, EC 2.3.1.46). Catalysed by homoserine O-succinyltransferase/O-acetyltransferase: metA (LUW96_08190).
Taurine => Sulfite. Taurine + 2-Oxoglutarate + Oxygen <=> Sulfite + Aminoacetaldehyde + Succinate + CO2 (R05320, EC 1.14.11.17). Catalysed by taurine dioxygenase: tauD (LUW96_12550).
Alkanesulfonate => Sulfite. Alkanesulfonate + Reduced FMN + Oxygen <=> Aldehyde + FMN + Sulfite + H2O (R07210, EC 1.14.14.5). Catalysed by FMN reductase: ssuE (LUW96_16865); alkanesulfonate monooxygenase: ssuD (LUW96_01335).
Methanesulfonic acid => Sulfite. Methanesulfonic acid + Reduced FMN + Oxygen <=> FMN + Sulfite + H2O + Formaldehyde (R10206, EC 1.14.14.34, 1.14.14.5). Catalysed by FMN reductase: ssuE; alkanesulfonate monooxygenase: ssuD.

## Other genes on the map
cysA (LUW96_27550): sulfate/thiosulfate ABC transporter ATP-binding protein CysA [K02045; EC 7.3.2.3]
cysT (LUW96_27560): sulfate\/thiosulfate ABC transporter permease CysT [K02046]
cysW (LUW96_27555): sulfate\/thiosulfate ABC transporter permease CysW [K02047]
cysP (LUW96_27565): thiosulfate\/sulfate ABC transporter substrate-binding protein CysP [K02048]
tauB (LUW96_12540): taurine ABC transporter ATP-binding subunit [K10831; EC 7.6.2.7]
tauA (LUW96_12535): taurine ABC transporter substrate-binding protein [K15551]
tauC (LUW96_12545): taurine ABC transporter permease TauC [K15552]
LUW96_01320: aliphatic sulfonate ABC transporter substrate-binding protein [K15553]
LUW96_12335: ABC transporter substrate-binding protein [K15553]
LUW96_23265: ABC transporter substrate-binding protein [K15553]
LUW96_23270: ABC transporter substrate-binding protein [K15553]
LUW96_12340: ABC transporter permease [K15554]
ssuC (LUW96_16860): aliphatic sulfonate ABC transporter permease SsuC [K15554]
LUW96_23260: ABC transporter permease subunit [K15554]
LUW96_12345: ABC transporter ATP-binding protein [K15555; EC 7.6.2.14]
ssuB (LUW96_16855): aliphatic sulfonates ABC transporter ATP-binding protein [K15555; EC 7.6.2.14]
LUW96_23255: ATP-binding cassette domain-containing protein [K15555; EC 7.6.2.14]
LUW96_06035: sulfate ABC transporter substrate-binding protein [K23163]

This pathway is Sulfur metabolism - Klebsiella pasteurii.
KEGG pathway kpas00920
Class: Metabolism > Energy metabolism

## Modules complete in this genome
Cysteine biosynthesis, serine => cysteine (M00021)
Assimilatory sulfate reduction, sulfate => H2S (M00176)
